Organism: Aquilegia coerulea. Proteins placed by automatic annotation (unreviewed entries).

Sub-pathway: glutathione from L-cysteine and L-glutamate
Step 1 of 2: glutamate--cysteine ligase (EC 6.3.2.2). Genes: AQUCO_01300334v1 (A0A2G5E112)
  L-cysteine + L-glutamate + ATP = gamma-L-glutamyl-L-cysteine + ADP + phosphate + H(+) [RHEA:13285]
Step 2 of 2: glutathione synthase (EC 6.3.2.3). Genes: AQUCO_02600058v1 (A0A2G5D758), AQUCO_01700378v1 (A0A2G5DMK7)
  gamma-L-glutamyl-L-cysteine + glycine + ATP = glutathione + ADP + phosphate + H(+) [RHEA:13557]

Pathway: glutathione biosynthesis (sulfur metabolism) in Aquilegia coerulea.
